Path2Models BMID000000141145: Glycerolipid metabolism
Organism: Tetrahymena thermophila (strain SB210)
14 reactions and 28 genes.
The model assigns no subsystems; reactions are grouped by the KEGG pathway of their KEGG reaction, so a group may be only a fragment of its pathway. Arrows are two-way because the pipeline did not curate directions.

- H(+) + 3-phospho-D-glycerate + ADP ⇌ D-glycerate + ATP in the intracellular. ATP:(R)-glycerate 3-phosphotransferase (EC 2.7.1.31), encoded by TTHERM_00069340.
- H2O + D-glyceraldehyde + NAD(+) ⇌ 2 H(+) + NADH(2-) + D-glycerate in the intracellular. D-Glyceraldehyde:NAD+ oxidoreductase (EC 1.2.1.3), encoded by TTHERM_00405530 or TTHERM_00530250 or TTHERM_00678220.
- H(+) + NADH(2-) + D-glyceraldehyde ⇌ NAD(+) + alditol in the intracellular. Glycerol:NAD+ oxidoreductase (EC 1.1.1.1, 1.1.1.2, 1.1.1.21, 1.1.1.6, 1.1.1.72), encoded by TTHERM_00697540 or TTHERM_01051730 or TTHERM_01080350 or TTHERM_01080360.
- H2O + a monoacylglycerol ⇌ H(+) + fatty acid anion + alditol in the intracellular. 1-acylglycerol acylhydrolase (EC 3.1.1.23, 3.1.1.79), encoded by TTHERM_00582150 or TTHERM_00654080 or TTHERM_00794420.
- H2O + a triacylglycerol ⇌ H(+) + 1,2-diacyl-sn-glycerol + fatty acid anion in the intracellular. triacylglycerol acylhydrolase (EC 3.1.1.3, 3.1.1.34, 3.1.1.79), encoded by TTHERM_00013720 or TTHERM_00047280 or TTHERM_00112930 or TTHERM_00112940 or TTHERM_00313400 or TTHERM_00378810 or TTHERM_00570540 or TTHERM_00701020 or TTHERM_00971690.
- CoA + a triacylglycerol ⇌ acyl-CoA + 1,2-diacyl-sn-glycerol in the intracellular. acyl-CoA:1,2-diacyl-sn-glycerol O-acyltransferase (EC 2.3.1.20), encoded by TTHERM_00971690 or TTHERM_00013720 or TTHERM_00047280 or TTHERM_00112930 or TTHERM_00112940 or TTHERM_00313400 or TTHERM_00378810 or TTHERM_00570540 or TTHERM_00701020.
- 1,2-diacyl-sn-glycerol + phosphate ⇌ a 1,2-diacylglycerol-3-phosphate + H2O in the intracellular. 1,2-diacyl-sn-glycerol 3-phosphate phosphohydrolase (EC 3.1.3.4, 3.1.3.81), encoded by TTHERM_00189270 or TTHERM_00780620 or TTHERM_00881480.
- H(+) + a 1,2-diacylglycerol-3-phosphate + ADP ⇌ ATP + 1,2-diacyl-sn-glycerol in the intracellular. ATP:1,2-diacylglycerol 3-phosphotransferase (EC 2.7.1.107), encoded by TTHERM_00780620 or TTHERM_00881480 or TTHERM_00189270.
- H2O + 1,2-diacyl-sn-glycerol ⇌ H(+) + a monoacylglycerol + fatty acid anion in the intracellular. 1,2-diacyl-sn-glycerol acylhydrolase (EC 3.1.1.-, 3.1.1.3, 3.1.1.79), encoded by TTHERM_00013720 or TTHERM_00047280 or TTHERM_00112930 or TTHERM_00112940 or TTHERM_00313400 or TTHERM_00378810 or TTHERM_00570540 or TTHERM_00701020.
- H(+) + sn-glycerol 3-phosphate(2-) + ADP ⇌ ATP + alditol in the intracellular. ATP:glycerol 3-phosphotransferase (EC 2.7.1.30), encoded by TTHERM_00224620.
- H(+) + D-glyceraldehyde + NADPH ⇌ NADP(+) + alditol in the intracellular. Glycerol:NADP+ oxidoreductase (EC 1.1.1.1, 1.1.1.2, 1.1.1.21, 1.1.1.72), encoded by TTHERM_00697540 or TTHERM_01051730 or TTHERM_01080350 or TTHERM_01080360 or TTHERM_00274500.
- H2O + sn-glycerol 3-phosphate(2-) ⇌ alditol + phosphate in the intracellular. sn-glycerol-3-phosphate phosphohydrolase (EC 3.1.3.21), encoded by TTHERM_00224620.
- H(+) + ADP + glycerone phosphate ⇌ ATP + glycerone in the intracellular. ATP:glycerone phosphotransferase (EC 2.7.1.29), encoded by TTHERM_00038820.
- 3-[alpha-D-galactosyl-(1->6)-beta-D-galactosyl]-1,2-diacyl-sn-glycerol + H2O ⇌ D-galactopyranose + 1,2-diacyl-3-beta-D-galactosyl-sn-glycerol in the intracellular. Digalactosyl-diacylglycerol galactohydrolase (EC 3.2.1.22), encoded by TTHERM_00043770 or TTHERM_01181990.

Genes: TTHERM_00069340, TTHERM_00013720, TTHERM_00047280, TTHERM_00112930, TTHERM_00112940, TTHERM_00313400, TTHERM_00378810, TTHERM_00570540, TTHERM_00701020, TTHERM_00971690, TTHERM_00189270, TTHERM_00780620, TTHERM_00881480, TTHERM_00582150, TTHERM_00654080, TTHERM_00794420, TTHERM_00038820, TTHERM_00224620, TTHERM_00697540, TTHERM_01051730, TTHERM_01080350, TTHERM_01080360, TTHERM_00274500, TTHERM_00405530, TTHERM_00530250, TTHERM_00678220, TTHERM_00043770, TTHERM_01181990